A KEGG organism pathway
Organism: Mycolicibacterium sarraceniae (Prokaryotes > Bacteria > Actinomycetota > Mycolicibacterium)
Projected from a reference pathway through KEGG orthologs, so not all of it need apply to this organism.

[Reaction sequence 1]
Step 1: L-Aspartate => 4-Phospho-L-aspartate. ATP + L-Aspartate <=> ADP + 4-Phospho-L-aspartate (R00480, EC 2.7.2.4). Catalysed by aspartate kinase: ask (MSAR_12390).
Step 2: 4-Phospho-L-aspartate => L-Aspartate 4-semialdehyde. L-Aspartate 4-semialdehyde + Orthophosphate + NADP+ <=> 4-Phospho-L-aspartate + NADPH + H+ (R02291, EC 1.2.1.11). Catalysed by aspartate-semialdehyde dehydrogenase: asd (MSAR_12380).
Step 3: L-Aspartate 4-semialdehyde => (2S,4S)-4-Hydroxy-2,3,4,5-tetrahydrodipicolinate. L-Aspartate 4-semialdehyde + Pyruvate <=> (2S,4S)-4-Hydroxy-2,3,4,5-tetrahydrodipicolinate + H2O (R10147, EC 4.3.3.7). Catalysed by 4-hydroxy-tetrahydrodipicolinate synthase: dapA (MSAR_32970).
Step 4: (2S,4S)-4-Hydroxy-2,3,4,5-tetrahydrodipicolinate => 2,3,4,5-Tetrahydrodipicolinate. 2,3,4,5-Tetrahydrodipicolinate + NAD+ + H2O <=> (2S,4S)-4-Hydroxy-2,3,4,5-tetrahydrodipicolinate + NADH + H+ (R04198, EC 1.17.1.8). Catalysed by 4-hydroxy-tetrahydrodipicolinate reductase: dapB_2 (MSAR_32110), dapB_3 (MSAR_32800). Alternatively: 2,3,4,5-Tetrahydrodipicolinate + NADP+ + H2O <=> (2S,4S)-4-Hydroxy-2,3,4,5-tetrahydrodipicolinate + NADPH + H+ (R04199, EC 1.17.1.8). Catalysed by 4-hydroxy-tetrahydrodipicolinate reductase: dapB_2, dapB_3.
Step 5: 2,3,4,5-Tetrahydrodipicolinate => N-Succinyl-2-L-amino-6-oxoheptanedioate. Succinyl-CoA + 2,3,4,5-Tetrahydrodipicolinate + H2O <=> CoA + N-Succinyl-2-L-amino-6-oxoheptanedioate (R04365, EC 2.3.1.117). Catalysed by 2,3,4,5-tetrahydropyridine-2,6-dicarboxylate N-succinyltransferase: dapD (MSAR_28080).
Step 6: N-Succinyl-2-L-amino-6-oxoheptanedioate <=> N-Succinyl-LL-2,6-diaminoheptanedioate. N-Succinyl-LL-2,6-diaminoheptanedioate + 2-Oxoglutarate <=> N-Succinyl-2-L-amino-6-oxoheptanedioate + L-Glutamate (R04475, EC 2.6.1.17). Catalysed by acetylornithine/N-succinyldiaminopimelate aminotransferase: argD (MSAR_37690); N-succinyldiaminopimelate aminotransferase: MSAR_08960.
Step 7: N-Succinyl-LL-2,6-diaminoheptanedioate => LL-2,6-Diaminoheptanedioate. N-Succinyl-LL-2,6-diaminoheptanedioate + H2O <=> Succinate + LL-2,6-Diaminoheptanedioate (R02734, EC 3.5.1.18). Catalysed by succinyl-diaminopimelate desuccinylase: dapE (MSAR_28090).
Step 8: LL-2,6-Diaminoheptanedioate <=> meso-2,6-Diaminoheptanedioate (R02735, EC 5.1.1.7). Catalysed by diaminopimelate epimerase: dapF (MSAR_33310).
Step 9: meso-2,6-Diaminoheptanedioate => L-Lysine. meso-2,6-Diaminoheptanedioate <=> L-Lysine + CO2 (R00451, EC 4.1.1.20). Catalysed by diaminopimelate decarboxylase: MSAR_06560, lysA_1 (MSAR_14560), lysA_2 (MSAR_29750).

[Further reactions]
meso-2,6-Diaminoheptanedioate => UDP-N-acetylmuramoyl-L-alanyl-gamma-D-glutamyl-meso-2,6-diaminopimelate. ATP + UDP-N-acetylmuramoyl-L-alanyl-D-glutamate + meso-2,6-Diaminoheptanedioate <=> ADP + Orthophosphate + UDP-N-acetylmuramoyl-L-alanyl-gamma-D-glutamyl-meso-2,6-diaminopimelate (R02788, EC 6.3.2.13). Catalysed by UDP-N-acetylmuramoyl-L-alanyl-D-glutamate--2,6-diaminopimelate ligase: murE (MSAR_36210).
UDP-N-acetylmuramoyl-L-alanyl-gamma-D-glutamyl-meso-2,6-diaminopimelate => UDP-N-acetylmuramoyl-L-alanyl-D-glutamyl-6-carboxy-L-lysyl-D-alanyl-D-alanine. ATP + UDP-N-acetylmuramoyl-L-alanyl-gamma-D-glutamyl-meso-2,6-diaminopimelate + D-Alanyl-D-alanine <=> ADP + Orthophosphate + UDP-N-acetylmuramoyl-L-alanyl-D-glutamyl-6-carboxy-L-lysyl-D-alanyl-D-alanine (R04617, EC 6.3.2.10). Catalysed by UDP-N-acetylmuramoyl-tripeptide--D-alanyl-D-alanine ligase: murF (MSAR_36220).
L-Homoserine <=> L-Aspartate 4-semialdehyde. L-Homoserine + NAD+ <=> L-Aspartate 4-semialdehyde + NADH + H+ (R01773, EC 1.1.1.3). Catalysed by homoserine dehydrogenase: MSAR_29760.
L-Homoserine <=> L-Aspartate 4-semialdehyde. L-Homoserine + NADP+ <=> L-Aspartate 4-semialdehyde + NADPH + H+ (R01775, EC 1.1.1.3). Catalysed by homoserine dehydrogenase: MSAR_29760.

[Compounds on the reference map, across all species]
Acetyl-CoA; 2-Oxoglutarate; L-Lysine; L-Aspartate; L-Homoserine; 2-Oxoadipate; L-Aspartate 4-semialdehyde; N6-(L-1,3-Dicarboxypropyl)-L-lysine; LL-2,6-Diaminoheptanedioate; meso-2,6-Diaminoheptanedioate; L-2-Aminoadipate; (R)-2-Hydroxybutane-1,2,4-tricarboxylate; 4-Phospho-L-aspartate; L-2-Amino-6-oxoheptanedioate; 2,3,4,5-Tetrahydrodipicolinate; (Z)-But-1-ene-1,2,4-tricarboxylate; L-2-Aminoadipate 6-semialdehyde; N6-Acetyl-LL-2,6-diaminoheptanedioate; N-Succinyl-LL-2,6-diaminoheptanedioate; N-Succinyl-2-L-amino-6-oxoheptanedioate; UDP-N-acetylmuramoyl-L-alanyl-gamma-D-glutamyl-meso-2,6-diaminopimelate; UDP-N-acetylmuramoyl-L-alanyl-D-glutamyl-6-carboxy-L-lysyl-D-alanyl-D-alanine; alpha-Aminoadipoyl-S-acyl enzyme; N-Acetyl-L-2-amino-6-oxopimelate; L-2-Aminoadipate adenylate; Homoisocitrate; L-Pyrrolysine; LysW-gamma-L-alpha-aminoadipate; LysW-gamma-L-alpha-aminoadipyl 6-phosphate; LysW-gamma-L-alpha-aminoadipate 6-semialdehyde; LysW-gamma-L-lysine; (2S,4S)-4-Hydroxy-2,3,4,5-tetrahydrodipicolinate; (2R,3R)-3-Methylornithine; (2R,3R)-3-Methylornithinyl-N6-lysine; (2R,3R)-3-Methylglutamyl-5-semialdehyde-N6-lysine

This pathway is Lysine biosynthesis - Mycolicibacterium sarraceniae.
KEGG pathway msar00300
Class: Metabolism > Amino acid metabolism

[Modules complete in this genome]
Lysine biosynthesis, succinyl-DAP pathway, aspartate => lysine (M00016)

[Related pathways]
Glycolysis / Gluconeogenesis; Citrate cycle (TCA cycle); Alanine, aspartate and glutamate metabolism; Glycine, serine and threonine metabolism; Lysine degradation; Peptidoglycan biosynthesis; Pyruvate metabolism
